Lipoic acid metabolism - Epilithonimonas zeae
KEGG pathway eze00785
Organism: Epilithonimonas zeae (Prokaryotes > Bacteria > Bacteroidota > Epilithonimonas)
The steps and any description are KEGG's general ones. This genome's genes are matched to them by orthology.
Class: Metabolism > Metabolism of cofactors and vitamins

## Pyruvate oxidation, pyruvate => acetyl-CoA (module M00307, complete in this genome)
1. Pyruvate + Thiamin diphosphate => 2-(alpha-Hydroxyethyl)thiamine diphosphate. Pyruvate + Thiamin diphosphate <=> 2-(alpha-Hydroxyethyl)thiamine diphosphate + CO2 (R00014, EC 1.2.4.1). Catalysed by pyruvate dehydrogenase E1 component subunit alpha: pdhA (KI430_06345); pyruvate dehydrogenase E1 component subunit beta: KI430_16650.
2. 2-(alpha-Hydroxyethyl)thiamine diphosphate + Enzyme N6-(lipoyl)lysine <=> [Dihydrolipoyllysine-residue acetyltransferase] S-acetyldihydrolipoyllysine + Thiamin diphosphate (R03270, EC 1.2.4.1). Catalysed by pyruvate dehydrogenase E1 component subunit alpha: pdhA; pyruvate dehydrogenase E1 component subunit beta: KI430_16650.
3. [Dihydrolipoyllysine-residue acetyltransferase] S-acetyldihydrolipoyllysine => Acetyl-CoA + Enzyme N6-(dihydrolipoyl)lysine. Acetyl-CoA + Enzyme N6-(dihydrolipoyl)lysine <=> CoA + [Dihydrolipoyllysine-residue acetyltransferase] S-acetyldihydrolipoyllysine (R02569, EC 2.3.1.12). Catalysed by pyruvate dehydrogenase E2 component (dihydrolipoyllysine-residue acetyltransferase): KI430_06340.
* Alternative to steps 1-3: Pyruvate => Acetyl-CoA. Pyruvate + CoA + NAD+ <=> Acetyl-CoA + CO2 + NADH + H+ (R00209, EC 1.2.1.104). Catalysed by pyruvate dehydrogenase E1 component subunit alpha: pdhA; pyruvate dehydrogenase E1 component subunit beta: KI430_16650; dihydrolipoyl dehydrogenase: lpdA (KI430_02470), lpdA (KI430_04860), lpdA (KI430_07885); pyruvate dehydrogenase E2 component (dihydrolipoyllysine-residue acetyltransferase): KI430_06340.
4. Enzyme N6-(dihydrolipoyl)lysine <=> Enzyme N6-(lipoyl)lysine. Enzyme N6-(dihydrolipoyl)lysine + NAD+ <=> Enzyme N6-(lipoyl)lysine + NADH + H+ (R07618, EC 1.8.1.4). Catalysed by dihydrolipoyl dehydrogenase: lpdA.

## Lipoic acid biosynthesis, plants and bacteria, octanoyl-ACP => dihydrolipoyl-E2/H (module M00881, complete in this genome)
1. Octanoyl-[acp] => [Lipoyl-carrier protein E2]-N6-octanoyl-L-lysine. Octanoyl-[acp] + Lipoyl-carrier protein E2 <=> [Lipoyl-carrier protein E2]-N6-octanoyl-L-lysine + Acyl-carrier protein (R12427, EC 2.3.1.181). Catalysed by lipoyl(octanoyl) transferase: lipB (KI430_04215).
2. [Lipoyl-carrier protein E2]-N6-octanoyl-L-lysine => Enzyme N6-(dihydrolipoyl)lysine. [Lipoyl-carrier protein E2]-N6-octanoyl-L-lysine + [Fe-S] cluster scaffold protein carrying a [4Fe-4S]2+ cluster + 2 S-Adenosyl-L-methionine + 2 Reduced [2Fe-2S] ferredoxin + 8 H+ <=> Enzyme N6-(dihydrolipoyl)lysine + [Fe-S] cluster scaffold protein + 2 Hydrogen sulfide + 4 Fe2+ + 2 L-Methionine + 2 5'-Deoxyadenosine + 2 Oxidized [2Fe-2S] ferredoxin (R12423, EC 2.8.1.8). Catalysed by lipoyl synthase: lipA (KI430_16295).
3. From the substrate of step 1: Octanoyl-[acp] => [Glycine cleavage system H]-N6-octanoyl-L-lysine. Octanoyl-[acp] + Glycine cleavage system H <=> [Glycine cleavage system H]-N6-octanoyl-L-lysine + Acyl-carrier protein (R12428, EC 2.3.1.181). Catalysed by lipoyl(octanoyl) transferase: lipB.
4. [Glycine cleavage system H]-N6-octanoyl-L-lysine => Dihydrolipoylprotein. [Glycine cleavage system H]-N6-octanoyl-L-lysine + [Fe-S] cluster scaffold protein carrying a [4Fe-4S]2+ cluster + 2 S-Adenosyl-L-methionine + 2 Reduced [2Fe-2S] ferredoxin + 8 H+ <=> Dihydrolipoylprotein + [Fe-S] cluster scaffold protein + 2 Hydrogen sulfide + 4 Fe2+ + 2 L-Methionine + 2 5'-Deoxyadenosine + 2 Oxidized [2Fe-2S] ferredoxin (R12424, EC 2.8.1.8). Catalysed by lipoyl synthase: lipA.

## Glycine cleavage system (module M00621, complete in this genome)
1. Glycine + Lipoylprotein <=> [Protein]-S8-aminomethyldihydrolipoyllysine + CO2 (R03425, EC 1.4.4.2). Catalysed by glycine cleavage system P protein (glycine dehydrogenase): gcvP (KI430_05415).
2. [Protein]-S8-aminomethyldihydrolipoyllysine + Tetrahydrofolate <=> Dihydrolipoylprotein + 5,10-Methylenetetrahydrofolate + Ammonia (R04125, EC 2.1.2.10). Catalysed by glycine cleavage system T protein (aminomethyltransferase): gcvT (KI430_06100).
3. Dihydrolipoylprotein <=> Lipoylprotein. Dihydrolipoylprotein + NAD+ <=> Lipoylprotein + NADH + H+ (R03815, EC 1.8.1.4). Catalysed by dihydrolipoyl dehydrogenase: lpdA.
4. From the substrate of step 2: Glycine + Tetrahydrofolate => Ammonia + 5,10-Methylenetetrahydrofolate. Glycine + Tetrahydrofolate + NAD+ <=> 5,10-Methylenetetrahydrofolate + Ammonia + CO2 + NADH + H+ (R01221, EC 1.4.1.27). Catalysed by glycine cleavage system P protein (glycine dehydrogenase): gcvP; dihydrolipoyl dehydrogenase: lpdA; glycine cleavage system T protein (aminomethyltransferase): gcvT; glycine cleavage system H protein: gcvH (KI430_09985).

## Further reactions
* 2-Oxoglutarate + Thiamin diphosphate => 3-Carboxy-1-hydroxypropyl-ThPP. 2-Oxoglutarate + Thiamin diphosphate <=> 3-Carboxy-1-hydroxypropyl-ThPP + CO2 (R00621, EC 1.2.4.2). Catalysed by 2-oxoglutarate dehydrogenase E1 component: KI430_01585.
* 3-Carboxy-1-hydroxypropyl-ThPP + Enzyme N6-(lipoyl)lysine <=> [Dihydrolipoyllysine-residue succinyltransferase] S-succinyldihydrolipoyllysine + Thiamin diphosphate (R03316, EC 1.2.4.2). Catalysed by 2-oxoglutarate dehydrogenase E1 component: KI430_01585.
* Links Thiamin diphosphate + 3-Methyl-2-oxobutanoic acid and 2-Methyl-1-hydroxypropyl-ThPP. 3-Methyl-2-oxobutanoic acid + Thiamin diphosphate <=> 2-Methyl-1-hydroxypropyl-ThPP + CO2 (R07599, EC 1.2.4.4). Catalysed by 2-oxoisovalerate dehydrogenase E1 component: KI430_14645.
* Links 2-Methyl-1-hydroxypropyl-ThPP + Enzyme N6-(lipoyl)lysine and Thiamin diphosphate + [Dihydrolipoyllysine-residue (2-methylpropanoyl)transferase] S-(2-methylpropanoyl)dihydrolipoyllysine. 2-Methyl-1-hydroxypropyl-ThPP + Enzyme N6-(lipoyl)lysine <=> [Dihydrolipoyllysine-residue (2-methylpropanoyl)transferase] S-(2-methylpropanoyl)dihydrolipoyllysine + Thiamin diphosphate (R07600, EC 1.2.4.4). Catalysed by 2-oxoisovalerate dehydrogenase E1 component: KI430_14645.
* Links Thiamin diphosphate + 4-Methyl-2-oxopentanoate and 3-Methyl-1-hydroxybutyl-ThPP. 4-Methyl-2-oxopentanoate + Thiamin diphosphate <=> 3-Methyl-1-hydroxybutyl-ThPP + CO2 (R07601, EC 1.2.4.4). Catalysed by 2-oxoisovalerate dehydrogenase E1 component: KI430_14645.
* Links 3-Methyl-1-hydroxybutyl-ThPP + Enzyme N6-(lipoyl)lysine and Thiamin diphosphate + [Dihydrolipoyllysine-residue (2-methylpropanoyl)transferase] S-(3-methylbutanoyl)dihydrolipoyllysine. 3-Methyl-1-hydroxybutyl-ThPP + Enzyme N6-(lipoyl)lysine <=> [Dihydrolipoyllysine-residue (2-methylpropanoyl)transferase] S-(3-methylbutanoyl)dihydrolipoyllysine + Thiamin diphosphate (R07602, EC 1.2.4.4). Catalysed by 2-oxoisovalerate dehydrogenase E1 component: KI430_14645.
* Links Thiamin diphosphate + (S)-3-Methyl-2-oxopentanoic acid and 2-Methyl-1-hydroxybutyl-ThPP. (S)-3-Methyl-2-oxopentanoic acid + Thiamin diphosphate <=> 2-Methyl-1-hydroxybutyl-ThPP + CO2 (R07603, EC 1.2.4.4). Catalysed by 2-oxoisovalerate dehydrogenase E1 component: KI430_14645.
* Links 2-Methyl-1-hydroxybutyl-ThPP + Enzyme N6-(lipoyl)lysine and Thiamin diphosphate + [Dihydrolipoyllysine-residue (2-methylpropanoyl)transferase] S-(2-methylbutanoyl)dihydrolipoyllysine. 2-Methyl-1-hydroxybutyl-ThPP + Enzyme N6-(lipoyl)lysine <=> [Dihydrolipoyllysine-residue (2-methylpropanoyl)transferase] S-(2-methylbutanoyl)dihydrolipoyllysine + Thiamin diphosphate (R07604, EC 1.2.4.4). Catalysed by 2-oxoisovalerate dehydrogenase E1 component: KI430_14645.
* [Dihydrolipoyllysine-residue succinyltransferase] S-glutaryldihydrolipoyllysine => Enzyme N6-(dihydrolipoyl)lysine + Glutaryl-CoA. Glutaryl-CoA + Enzyme N6-(dihydrolipoyl)lysine <=> CoA + [Dihydrolipoyllysine-residue succinyltransferase] S-glutaryldihydrolipoyllysine (R02571, EC 2.3.1.61). Catalysed by 2-oxoglutarate dehydrogenase E2 component (dihydrolipoamide succinyltransferase): odhB (KI430_01590), KI430_06575.
* [Dihydrolipoyllysine-residue succinyltransferase] S-succinyldihydrolipoyllysine => Succinyl-CoA + Enzyme N6-(dihydrolipoyl)lysine. Succinyl-CoA + Enzyme N6-(dihydrolipoyl)lysine <=> CoA + [Dihydrolipoyllysine-residue succinyltransferase] S-succinyldihydrolipoyllysine (R02570, EC 2.3.1.61). Catalysed by 2-oxoglutarate dehydrogenase E2 component (dihydrolipoamide succinyltransferase): odhB, KI430_06575.
* (R)-Lipoate => Lipoyl-AMP. ATP + (R)-Lipoate <=> Diphosphate + Lipoyl-AMP (R07770, EC 6.3.1.20). Catalysed by lipoate---protein ligase: KI430_01205.
* Octanoic acid => [Lipoyl-carrier protein E2]-N6-octanoyl-L-lysine. ATP + Octanoic acid + Lipoyl-carrier protein E2 <=> [Lipoyl-carrier protein E2]-N6-octanoyl-L-lysine + AMP + Diphosphate (R12429, EC 6.3.1.20). Catalysed by lipoate---protein ligase: KI430_01205.
* (R)-Lipoate => Lipoylprotein. ATP + (R)-Lipoate + Glycine cleavage system H <=> Lipoylprotein + AMP + Diphosphate (R12433, EC 6.3.1.20). Catalysed by lipoate---protein ligase: KI430_01205.
* Dihydrolipoate => Dihydrolipoyl-AMP. ATP + Dihydrolipoate <=> Dihydrolipoyl-AMP + Diphosphate (R12434). Catalysed by lipoate---protein ligase: KI430_01205.
* (R)-Lipoate => Enzyme N6-(lipoyl)lysine. ATP + (R)-Lipoate + Lipoyl-carrier protein E2 <=> Enzyme N6-(lipoyl)lysine + AMP + Diphosphate (R12449, EC 6.3.1.20). Catalysed by lipoate---protein ligase: KI430_01205.

## Modules complete in this genome
* Glycine cleavage system (M00621)
* Pyruvate oxidation, pyruvate => acetyl-CoA (M00307)
* Lipoic acid biosynthesis, plants and bacteria, octanoyl-ACP => dihydrolipoyl-E2/H (M00881)
